# Solute transport > channels > VIC superfamily > voltage-gated potassium cation channel (TPK/KCO)

Organism: Dioscorea dumetorum
Source: MapMan bin assignment (PLAZA 5.0)

Genes assigned to this bin (9):
- DDU138G0011
- DDU218G0022
- DDU219G0028
- DDU365G0003
- DDU409G0006
- DDU411G0018
- DDU526G0088
- DDU565G0246
- DDU613G0588

Identifier: 24.3.2.3
Parent bin: Solute transport > channels > VIC superfamily
